# Do023576.1 targets

Organism: Dichanthelium oligosanthes
Source: PlantRegMap
Method: promoter scan with the factor's binding motif, no further support

Genes with the motif in their promoter (159):
Do000113.1, Do000142.1, Do000370.1, Do000408.1, Do000514.1, Do000718.1, Do000728.1, Do000935.1, Do000998.1, Do001377.1, Do001544.1, Do001766.1, Do001769.1, Do001793.1, Do002064.1, Do002255.1, Do002309.1, Do002558.1, Do002760.1, Do003511.1, Do003772.1, Do003857.1, Do004202.1, Do004591.1, Do004673.1,
Do004756.1, Do005174.1, Do005250.1, Do005552.1, Do005667.1, Do005773.1, Do005809.1, Do005904.1, Do006669.1, Do006821.1, Do007144.1, Do007438.1, Do007445.1, Do007595.1, Do007884.1, Do007964.1, Do008123.1, Do008981.1, Do009109.1, Do009149.1, Do009310.1, Do009497.1, Do009737.1, Do010057.1, Do010108.1,
Do010161.1, Do010591.1, Do010821.1, Do010895.1, Do011255.1, Do011351.1, Do011671.1, Do011750.1, Do011761.1, Do011793.1, Do012518.1, Do013062.1, Do013117.1, Do013177.1, Do013739.1, Do014201.1, Do014261.1, Do014308.1, Do014458.1, Do014487.1, Do014488.1, Do014916.1, Do015017.1, Do015341.1, Do015803.1,
Do015831.1, Do015854.1, Do015938.1, Do016097.1, Do016247.1, Do016346.1, Do016445.1, Do016696.1, Do016728.1, Do017077.1, Do017175.1, Do017287.1, Do017349.1, Do017354.1, Do017518.1, Do017550.1, Do017576.1, Do017604.1, Do017712.1, Do017791.1, Do017796.1, Do017811.1, Do017856.1, Do017983.1, Do018117.1,
Do018292.1, Do018547.1, Do019311.1, Do019375.1, Do019444.1, Do019453.1, Do019538.1, Do020540.1, Do020664.1, Do020683.1, Do020777.1, Do020789.1, Do020890.1, Do020893.1, Do020956.1, Do021006.1, Do021070.1, Do021175.1, Do021252.1, Do021378.1, Do021419.1, Do021537.1, Do021612.1, Do021613.1, Do021841.1,
Do022084.1, Do022212.1, Do022231.1, Do022370.1, Do022590.1, Do023061.1, Do023125.1, Do023256.1, Do023424.1, Do023936.1, Do024309.1, Do024434.1, Do024738.1, Do025254.1, Do025257.1, Do025464.1, Do025528.1, Do025547.1, Do025843.1, Do026470.1, Do026518.1, Do026812.1, Do027080.1, Do027125.1, Do027270.1,
Do027596.1, Do028110.1, Do028650.1, Do028985.1, Do029235.1, Do029253.1, Do029322.1, Do029622.1, Do029646.1
